One carbon pool by folate - Kueselia aquadivae
KEGG pathway kad00670
Organism: Kueselia aquadivae (Prokaryotes > Bacteria > Planctomycetota > Kueselia)
The steps and any description are KEGG's general ones. This genome's genes are matched to them by orthology.
Only part of this genome's gene assignments is listed here.
Class: Metabolism > Metabolism of cofactors and vitamins

## Reactions
S-Adenosyl-L-homocysteine => L-Homocysteine. S-Adenosyl-L-homocysteine + H2O <=> Adenosine + L-Homocysteine (R00192, EC 3.13.2.1). Catalysed by adenosylhomocysteinase: ahcY (EP7_001902).
